# Nucleotide excision repair - Spiroplasma helicoides
KEGG pathway shj03420
Organism: Spiroplasma helicoides (Prokaryotes > Bacteria > Mycoplasmatota > Spiroplasma)
The steps and any description are KEGG's general ones. This genome's genes are matched to them by orthology.
Class: Genetic Information Processing > Replication and repair

[Genes]
- ligA (SHELI_v1c01190): NAD-dependent DNA ligase [K01972; EC 6.5.1.2]
- polA (SHELI_v1c07950): DNA polymerase I [K02335; EC 2.7.7.7]
- pcrA (SHELI_v1c01060): ATP-dependent DNA helicase [K03657; EC 5.6.2.4]
- uvrA (SHELI_v1c00770): excinuclease ABC subunit A [K03701]
- uvrB (SHELI_v1c00760): excinuclease ABC subunit B [K03702]
- uvrC (SHELI_v1c02160): excinuclease ABC subunit C [K03703]
